Pathway: Mismatch repair - Pseudomonas asgharzadehiana
KEGG pathway pasg03430
Organism: Pseudomonas asgharzadehiana (Prokaryotes > Bacteria > other Gammaproteobacteria > Pseudomonas)
The steps and any description are KEGG's general ones. This genome's genes are matched to them by orthology.
Class: Genetic Information Processing > Replication and repair

[Genes]
- mutS (KSS96_06480): DNA mismatch repair protein MutS [K03555]
- mutL (KSS96_03535): DNA mismatch repair endonuclease MutL [K03572]
- uvrD (KSS96_00590): DNA helicase II [K03657; EC 5.6.2.4]
- sbcB (KSS96_22955): exodeoxyribonuclease I [K01141; EC 3.1.11.1]
- xseA (KSS96_23450): exodeoxyribonuclease VII large subunit [K03601; EC 3.1.11.6]
- KSS96_25450: exodeoxyribonuclease VII small subunit [K03602; EC 3.1.11.6]
- recJ (KSS96_23240): single-stranded-DNA-specific exonuclease RecJ [K07462; EC 3.1.-.-]
- KSS96_25630: single-stranded DNA-binding protein [K03111]
- KSS96_10945: single-stranded DNA-binding protein [K03111]
- dnaE (KSS96_07235): DNA polymerase III subunit alpha [K02337; EC 2.7.7.7]
- dnaN (KSS96_00895): DNA polymerase III subunit beta [K02338; EC 2.7.7.7]
- dnaX (KSS96_21165): DNA polymerase III subunit gamma/tau [K02343; EC 2.7.7.7]
- holA (KSS96_25225): DNA polymerase III subunit delta [K02340; EC 2.7.7.7]
- KSS96_21745: DNA polymerase III subunit delta' [K02341; EC 2.7.7.7]
- KSS96_24850: 3'-5' exonuclease [K02342; EC 2.7.7.7]
- KSS96_26330: 3'-5' exonuclease [K02342; EC 2.7.7.7]
- KSS96_14725: 3'-5' exonuclease [K02342; EC 2.7.7.7]
- dnaQ (KSS96_16425): DNA polymerase III subunit epsilon [K02342; EC 2.7.7.7]
- KSS96_05955: DNA polymerase III subunit chi [K02339; EC 2.7.7.7]
- ligA (KSS96_21220): NAD-dependent DNA ligase LigA [K01972; EC 6.5.1.2]
- ligB (KSS96_26690): NAD-dependent DNA ligase LigB [K01972; EC 6.5.1.2]
